# Arginine and proline metabolism - Acinetobacter defluvii
KEGG pathway adv00330
Organism: Acinetobacter defluvii (Prokaryotes > Bacteria > other Gammaproteobacteria > Acinetobacter)
The steps and any description are KEGG's general ones. This genome's genes are matched to them by orthology.
Class: Metabolism > Amino acid metabolism

[Proline biosynthesis, glutamate => proline (module M00015, complete in this genome)]
1) L-Glutamate => L-Glutamyl 5-phosphate. ATP + L-Glutamate <=> ADP + L-Glutamyl 5-phosphate (R00239, EC 2.7.2.11). Catalysed by glutamate 5-kinase: DJ533_12180.
2) L-Glutamyl 5-phosphate => L-Glutamate 5-semialdehyde. L-Glutamate 5-semialdehyde + Orthophosphate + NADP+ <=> L-Glutamyl 5-phosphate + NADPH + H+ (R03313, EC 1.2.1.41). Catalysed by glutamate-5-semialdehyde dehydrogenase: DJ533_16345.
3) L-Glutamate 5-semialdehyde <=> (S)-1-Pyrroline-5-carboxylate. L-Glutamate 5-semialdehyde <=> (S)-1-Pyrroline-5-carboxylate + H2O (R03314). Non-enzymatic.
4) (S)-1-Pyrroline-5-carboxylate <=> L-Proline. L-Proline + NADP+ <=> (S)-1-Pyrroline-5-carboxylate + NADPH + H+ (R01251, EC 1.5.1.2). Catalysed by pyrroline-5-carboxylate reductase: DJ533_16015.

[Further reactions]
* N4-Acetylaminobutanal => 4-Acetamidobutanoate. N4-Acetylaminobutanal + NAD+ + H2O <=> 4-Acetamidobutanoate + NADH + H+ (R05050, EC 1.2.1.3). Catalysed by aldehyde dehydrogenase (NAD+): DJ533_01705, DJ533_16225.
* (S)-1-Pyrroline-5-carboxylate <=> L-Proline. L-Proline + NAD+ <=> (S)-1-Pyrroline-5-carboxylate + NADH + H+ (R01248, EC 1.5.1.2). Catalysed by pyrroline-5-carboxylate reductase: DJ533_16015.
* 4-Guanidinobutanamide => 4-Guanidinobutanoate. 4-Guanidinobutanamide + H2O <=> 4-Guanidinobutanoate + Ammonia (R03180, EC 3.5.1.4). Catalysed by amidase: DJ533_11210, DJ533_11645.
* 4-Aminobutyraldehyde => 4-Aminobutanoate. 4-Aminobutyraldehyde + NADP+ + H2O <=> 4-Aminobutanoate + NADPH + H+ (R01986, EC 1.2.1.3). Catalysed by aldehyde dehydrogenase (NAD+): DJ533_01705, DJ533_16225.
* 4-Aminobutyraldehyde => 4-Aminobutanoate. 4-Aminobutyraldehyde + NAD+ + H2O <=> 4-Aminobutanoate + NADH + H+ (R02549, EC 1.2.1.3). Catalysed by aldehyde dehydrogenase (NAD+): DJ533_01705, DJ533_16225.
* L-1-Pyrroline-3-hydroxy-5-carboxylate => Hydroxyproline. Hydroxyproline + NAD+ <=> L-1-Pyrroline-3-hydroxy-5-carboxylate + NADH + H+ (R03291, EC 1.5.1.2). Catalysed by pyrroline-5-carboxylate reductase: DJ533_16015.
* L-1-Pyrroline-3-hydroxy-5-carboxylate => Hydroxyproline. Hydroxyproline + NADP+ <=> L-1-Pyrroline-3-hydroxy-5-carboxylate + NADPH + H+ (R03293, EC 1.5.1.2). Catalysed by pyrroline-5-carboxylate reductase: DJ533_16015.
* L-erythro-4-Hydroxyglutamate => (4R)-4-Hydroxy-2-oxoglutarate. L-erythro-4-Hydroxyglutamate + 2-Oxoglutarate <=> (4R)-4-Hydroxy-2-oxoglutarate + L-Glutamate (R05052, EC 2.6.1.1). Catalysed by aspartate aminotransferase: DJ533_07680.

[Modules complete in this genome]
* Proline biosynthesis, glutamate => proline (M00015)
